AMP biosynthesis via salvage pathway in Cellulomonas marina

Class: Purine metabolism. Proteins placed by automatic annotation (unreviewed entries).

Sub-pathway: AMP from ADP
Step 1 of 1: adenylate kinase (EC 2.7.4.3). Genes: adk (SAMN05421867_105178, A0A1I0XRB2)
  AMP + ATP = 2 ADP [RHEA:12973]

Sub-pathway: AMP from adenine
Step 1 of 1: adenine phosphoribosyltransferase (EC 2.4.2.7). Genes: apt (SAMN05421867_102224, A0A1I0W782)
  AMP + diphosphate = 5-phospho-alpha-D-ribose 1-diphosphate + adenine [RHEA:16609]
